Sphingolipid metabolism in Rhodamnia argentea

Class: Lipid metabolism. Proteins placed by automatic annotation (unreviewed entries).

Member: serine C-palmitoyltransferase (EC 2.3.1.50). Genes: LOC115749597 (A0A8B8Q5I5)
  L-serine + hexadecanoyl-CoA + H(+) = 3-oxosphinganine + CO2 + CoA [RHEA:14761]
